Organism: Morus notabilis
Source: PlantRegMap
Method: promoter motif matches that lie in conserved elements or pass the FunTFBS conservation filter

Targets with a functional binding site (FunTFBS) (4):
L484_005475, L484_013515, L484_025867, L484_026992

Targets with a motif in a conserved element (18):
L484_013511, L484_007994, L484_020089, L484_008035, L484_008407, L484_003969, L484_005785, L484_020959, L484_006155, L484_013683, L484_026646, L484_023552, L484_006928, L484_011138, L484_027810, L484_010390, hypothetical, L484_000835

Regulon: L484_001908 targets
